A KEGG organism pathway
Organism: Drosophila pseudoobscura (Eukaryotes > Animals > Insects > Diptera)
Derived from the reference map by orthology, which does not show that the pathway is active here.

[Interactions and regulation (reference wiring, genes placed by orthology)]
Col4a1/vkg activates mys.
LanB2 group (LanB2, LanB1, wb, LanA) activates mys.
Col4a1/vkg activates mys.
LanB2 group activates mys.
LanB2 group activates mys.
Tsp activates mys.
Col4a1/vkg activates mys.
Col4a1/vkg activates mys.
LanB2 group activates mys.
LanB2 group activates 4815696 [SV2].
Col4a1/vkg activates mys.
Col4a1/vkg activates mys.
LanB2 group activates mys.
LanB2 group activates Dg.
LanB2 group activates mys.

[Genes]
Col4a1 (4816641): collagen alpha-1(IV) chain [K06237]
vkg (4816738): collagen alpha-1(IV) chain [K06237]
wb (4816591): laminin subunit alpha-1 isoform X1 [K05637]
LanA (4814167): laminin subunit alpha [K06240]
LanB1 (6903564): laminin subunit beta-1 [K05636]
LanB2 (4812747): laminin subunit gamma-1 [K05635]
Tsp (4818004): uncharacterized protein LOC4818004 isoform X2 [K04659]
Hml (4812368): hemocytin isoform X1 [K03900]
mys (6902161): integrin beta-PS isoform X1 [K05719]
4815696: synaptic vesicle glycoprotein 2B isoform X1 [K06258]
Dg (4805356): uncharacterized protein LOC4805356 isoform X4 [K06265]

The pathway described above: ECM-receptor interaction - Drosophila pseudoobscura
KEGG pathway dpo04512
Class: Environmental Information Processing > Signaling molecules and interaction
